MapMan bin: Protein translocation > nucleus > nucleocytoplasmic transport > nuclear pore complex (NPC) > outer ring > scaffold nucleoporin (NUP133)
Species: Anthoceros agrestis
Database: MapMan bin assignment (PLAZA 5.0)
Identifier: 23.5.1.1.1.3
Parent bin: Protein translocation > nucleus > nucleocytoplasmic transport > nuclear pore complex (NPC) > outer ring

Genes assigned to this bin (1):
- AagrBONN_evm.TU.Sc2ySwM_362.2878
